Methionine Metabolism in Fibrobacter succinogenes subsp succinogenes S85
Subsystem of EMBL GEMs Fibrobacter succinogenes subsp succinogenes S85, a genome-scale metabolic model of Fibrobacter succinogenes subsp succinogenes S85. It holds 13 reactions and 11 genes.
The model file names no subsystems; reactions are grouped by the subsystem or pathway that their identifiers have in BiGG, VMH, KEGG or MetaCyc, so a group may be only a fragment of its pathway.

1. Homoserine O trans acetylase, EC 2.3.1.31
   Acetyl-CoA + L-Homoserine <-> CoA + O Acetyl L homoserine  (cytosol)
   Genes: WP_014545211.1 or WP_014545806.1

2. O acetylhomoserine  thiol  lyase, EC 2.5.1.49
   Hydrogen sulfide + O Acetyl L homoserine -> Acetate + H+ + L-Homocysteine  (cytosol)
   Genes: WP_012820006.1 or WP_014545806.1 or WP_014545857.1

3. Adenosylhomocysteinase, EC 3.3.1.1
   S-Adenosyl-L-homocysteine + H2O <-> Adenosine + L-Homocysteine  (cytosol)
   Genes: WP_015731971.1

4. Cystathionine beta synthase, EC 4.2.1.22
   L-Homocysteine + L-Serine -> L-Cystathionine + H2O  (cytosol)
   Genes: WP_014545815.1

5. Cystathionine g lyase, EC 4.4.1.1
   L-Cystathionine + H2O -> 2-Oxobutanoate + L-Cysteine + Ammonium  (cytosol)
   Genes: WP_014545814.1

6. O-succinylhomoserine lyase (L-cysteine), EC 2.5.1.48
   L-Cysteine + O-Succinyl-L-homoserine -> L-Cystathionine + H+ + Succinate  (cytosol)
   Genes: WP_012820006.1

7. Cystathionine b-lyase, EC 4.4.1.8
   L-Cystathionine + H2O -> L-Homocysteine + Ammonium + Pyruvate  (cytosol)
   Genes: WP_014545833.1

8. Methionine synthase, EC 2.1.1.13
   5-Methyltetrahydrofolate + L-Homocysteine -> H+ + L-Methionine + 5,6,7,8-Tetrahydrofolate  (cytosol)
   Genes: WP_014545890.1 or WP_015731995.1

9. Methionine adenosyltransferase, EC 2.5.1.6
   ATP + H2O + L-Methionine -> S-Adenosyl-L-methionine + Phosphate + Diphosphate  (cytosol)
   Genes: WP_014544905.1

10. Cytosine 5 methyltransferase, EC 2.1.1.37
   S-Adenosyl-L-methionine + Cytosine <-> S-Adenosyl-L-homocysteine + H+ + 5-Methylcytosine  (cytosol)

11. METS, EC 2.1.1.13
   5-Methyltetrahydrofolate + L-Homocysteine -> L-Methionine + 5,6,7,8-Tetrahydrofolate  (cytosol)
   Genes: WP_014545890.1 or WP_015731995.1

12. Homoserine O-succinyltransferase, EC 2.3.1.46
   L-Homoserine + Succinyl-CoA -> CoA + O-Succinyl-L-homoserine  (cytosol)

13. O-succinylhomoserine lyase (H2S), EC 2.5.1.48
   Hydrogen sulfide + O-Succinyl-L-homoserine -> H+ + L-Homocysteine + Succinate  (cytosol)
   Genes: WP_014545806.1

Genes: WP_015731971.1, WP_012820006.1, WP_014545806.1, WP_014545857.1, WP_014545814.1, WP_014545833.1, WP_014545815.1, WP_014545211.1, WP_014544905.1, WP_014545890.1, WP_015731995.1